Bacterial secretion system - Priestia koreensis
KEGG pathway pks03070
Organism: Priestia koreensis (Prokaryotes > Bacteria > Bacilli > Priestia)
The steps and any description are KEGG's general ones. This genome's genes are matched to them by orthology.
Class: Environmental Information Processing > Membrane transport

[Genes]
secDF (IE339_19580): protein translocase subunit SecDF [K12257]
secE (IE339_00620): preprotein translocase subunit SecE [K03073]
secG (IE339_21875): preprotein translocase subunit SecG [K03075]
secY (IE339_00795): preprotein translocase subunit SecY [K03076]
yajC (IE339_19605): preprotein translocase subunit YajC [K03210]
yidC (IE339_07055): membrane protein insertase YidC [K03217]
yidC (IE339_15135): membrane protein insertase YidC [K03217]
secA (IE339_22140): preprotein translocase subunit SecA [K03070; EC 7.4.2.8]
secA2 (IE339_22340): accessory Sec system translocase SecA2 [K03070; EC 7.4.2.8]
ftsY (IE339_17335): signal recognition particle-docking protein FtsY [K03110]
ffh (IE339_17325): signal recognition particle protein [K03106; EC 3.6.5.4]
IE339_04490: twin-arginine translocase TatA/TatE family subunit [K03116]
tatC (IE339_01355): twin-arginine translocase subunit TatC [K03118]
